Pathway: Dorso-ventral axis formation - Equus przewalskii (Przewalski's horse)
KEGG pathway epz04320
Organism: Equus przewalskii (Przewalski's horse) (Eukaryotes > Animals > Mammals > Perissodactyla)
Genes are placed on KEGG's reference pathway by orthology. The organism may not use every step.
Class: Organismal Systems > Development and regeneration

[Interactions and regulation (reference wiring, genes placed by orthology)]
EGFR activates GRB2.
SOS1/SOS2 binds GRB2.
KRAS/139085032 [KRAS] binds GRB2.
KRAS/139085032 [KRAS] activates BRAF.
BRAF phosphorylates MAP2K1.
MAP2K1 phosphorylates MAPK3/MAPK1.
MAPK3/MAPK1 phosphorylates ETS1.
MAPK3/MAPK1 inhibits ETV6/ETV7.

[Genes]
SPIRE2 (103541422): spire [K02098]
SPIRE1 (103557181): spire [K02098]
PIWIL4 (103546867): aubergine [K02156]
PIWIL1 (103548758): aubergine [K02156]
PIWIL2 (103552775): aubergine [K02156]
PIWIL3 (103559213): aubergine [K02156]
FMN2 (103562883): formin 2 [K02184]
NOTCH1 (103565355): notch 1 [K02599]
CPEB1 (103546230): cytoplasmic polyadenylation element-binding protein 1 isoform X4 [K02602]
CPEB2 (103552513): LOW QUALITY PROTEIN: cytoplasmic polyadenylation element-binding protein 2 [K02602]
CPEB4 (103554373): cytoplasmic polyadenylation element-binding protein 4 isoform X1 [K02602]
CPEB3 (103559057): cytoplasmic polyadenylation element-binding protein 3 isoform X1 [K02602]
ETS1 (103551410): ETS proto-oncogene 1, transcription factor [K02678]
SOS1 (103553088): SOS Ras/Rac guanine nucleotide exchange factor 1 [K03099]
SOS2 (103556123): SOS Ras/Rho guanine nucleotide exchange factor 2 [K03099]
ETV6 (103546706): ETS translocation variant 6/7 [K03211]
ETV7 (103563195): ETS translocation variant 6/7 [K03211]
EGFR (103560128): epidermal growth factor receptor [K04361; EC 2.7.10.1]
GRB2 (103546580): growth factor receptor bound protein 2 [K04364]
BRAF (103555338): B-Raf proto-oncogene, serine/threonine kinase [K04365; EC 2.7.11.1]
MAP2K1 (103549630): mitogen-activated protein kinase kinase 1 [K04368; EC 2.7.12.2]
MAPK3 (103547261): mitogen-activated protein kinase 3 [K04371; EC 2.7.11.24]
MAPK1 (103562408): mitogen-activated protein kinase 1 [K04371; EC 2.7.11.24]
KRAS (103546629): KRAS proto-oncogene, GTPase [K07827]
139085032: GTPase KRas [K07827]
NOTCH2 (103548385): notch 2 [K20994]
NOTCH3 (103544084): notch 3 [K20995]
NOTCH4 (103566651): notch 4 [K20996]
